AMP biosynthesis via salvage pathway in Mediterraneibacter catenae

Class: Purine metabolism. Proteins placed by automatic annotation (unreviewed entries).

Sub-pathway: AMP from ADP
Step 1 of 1: adenylate kinase (EC 2.7.4.3). Genes: adk (FNY66_04355, A0A5M9I0D4)
  AMP + ATP = 2 ADP [RHEA:12973]
